Pathway: Nucleotide excision repair - Macadamia integrifolia (macadamia nut)
KEGG pathway ming03420
Organism: Macadamia integrifolia (macadamia nut) (Eukaryotes > Plants > Eudicots > Protea family)
The steps and any description are KEGG's general ones. This genome's genes are matched to them by orthology.
Class: Genetic Information Processing > Replication and repair

[Genes]
* 122084916: DNA polymerase I A, chloroplastic/mitochondrial-like [K02335; EC 2.7.7.7]
* 122091864: DNA polymerase I A, chloroplastic/mitochondrial-like [K02335; EC 2.7.7.7]
* 122076653: RING-box protein 1a [K03868; EC 2.3.2.32]
* 122083431: RING-box protein 1a-like [K03868; EC 2.3.2.32]
* 122058972: cullin-4 [K10609]
* 122059210: cullin-4-like [K10609]
* 122080042: cullin-4 [K10609]
* 122088553: DNA damage-binding protein 1 [K10610]
* 122058264: protein DAMAGED DNA-BINDING 2 [K10140]
* 122079049: DNA repair protein RAD4 isoform X1 [K10838]
* 122063193: ubiquitin receptor RAD23c-like [K10839]
* 122068698: ubiquitin receptor RAD23b-like isoform X1 [K10839]
* 122076959: ubiquitin receptor RAD23b-like isoform X1 [K10839]
* 122071137: WD repeat-containing protein ATCSA-1-like isoform X1 [K10570]
* 122069349: protein CHROMATIN REMODELING 8 [K10841]
* 122068063: UV-stimulated scaffold protein [K23720]
* 122084234: DNA-directed RNA polymerase II subunit RPB1 isoform X1 [K03006; EC 2.7.7.6]
* 122088571: DNA-directed RNA polymerase II subunit RPB1-like [K03006; EC 2.7.7.6]
* 122080143: DNA-directed RNA polymerase II subunit RPB2-like isoform X1 [K03010; EC 2.7.7.6]
* 122093291: DNA-directed RNA polymerase II subunit RPB2 [K03010; EC 2.7.7.6]
* 122093602: DNA-directed RNA polymerase II subunit RPB2-like [K03010; EC 2.7.7.6]
* 122060146: DNA-directed RNA polymerases II, IV and V subunit 3-like [K03011]
* 122089025: DNA-directed RNA polymerases II, IV and V subunit 3-like [K03011]
* 122071556: DNA-directed RNA polymerase II subunit 4-like [K03012]
* 122073171: DNA-directed RNA polymerase II subunit 4 [K03012]
* 122093698: DNA-directed RNA polymerases IV and V subunit 4-like isoform X1 [K03012]
* 122093945: DNA-directed RNA polymerase II subunit 4-like [K03012]
* 122063946: DNA-directed RNA polymerases II and IV subunit 5A-like [K03013]
* 122067192: DNA-directed RNA polymerases IV and V subunit 5B-like [K03013]
* 122081396: DNA-directed RNA polymerases II and IV subunit 5A isoform X1 [K03013]
* 122088113: DNA-directed RNA polymerase V subunit 5A-like isoform X1 [K03013]
* 122081076: DNA-directed RNA polymerases II, IV and V subunit 6A-like [K03014]
* 122087191: DNA-directed RNA polymerases II, IV and V subunit 6A-like [K03014]
* 122067475: DNA-directed RNA polymerase II subunit RPB7 [K03015]
* 122078570: DNA-directed RNA polymerase II subunit RPB7-like [K03015]
* 122088513: DNA-directed RNA polymerase II subunit RPB7-like [K03015]
* 122059349: DNA-directed RNA polymerases II and V subunit 8A-like [K03016]
* 122071449: DNA-directed RNA polymerases II, IV and V subunit 8B-like [K03016]
* 122090886: DNA-directed RNA polymerases II, IV and V subunit 9B [K03017]
* 122093569: DNA-directed RNA polymerases II, IV and V subunit 9B-like [K03017]
* 122075904: DNA-directed RNA polymerase subunit 10-like protein [K03007]
* 122066496: DNA-directed RNA polymerases II, IV and V subunit 12 [K03009]
* 122088528: DNA-directed RNA polymerases II, IV and V subunit 12 [K03009]
* 122083332: DNA-directed RNA polymerases II, IV and V subunit 11-like [K03008]
* 122088602: DNA-directed RNA polymerases II, IV and V subunit 11 [K03008]
* 122062649: cyclin-dependent kinase D-1-like [K02202; EC 2.7.11.22, 2.7.11.23]
* 122079547: cyclin-dependent kinase D-2 isoform X1 [K02202; EC 2.7.11.22, 2.7.11.23]
* 122090907: cyclin-dependent kinase D-1-like isoform X1 [K02202; EC 2.7.11.22, 2.7.11.23]
* 122068985: uncharacterized protein LOC122068985 isoform X1 [K10842]
* 122081121: uncharacterized protein LOC122081121 isoform X1 [K10842]
* 122082248: uncharacterized protein LOC122082248 [K10842]
* 122065084: cyclin-H1-1 isoform X1 [K06634]
* 122057749: general transcription and DNA repair factor IIH helicase subunit XPB1 [K10843; EC 5.6.2.4]
* 122068633: general transcription and DNA repair factor IIH helicase subunit XPD [K10844; EC 5.6.2.3]
* 122085826: general transcription and DNA repair factor IIH subunit TFB5 [K10845]
* 122093837: general transcription and DNA repair factor IIH subunit TFB1-1-like isoform X1 [K03141]
* 122067148: general transcription factor IIH subunit 2 [K03142]
* 122094161: general transcription and DNA repair factor IIH subunit TFB4 isoform X1 [K03143]
* 122077315: general transcription and DNA repair factor IIH subunit TFB2 isoform X1 [K03144]
* 122079590: DNA repair protein UVH3 isoform X1 [K10846]
* 122065881: replication protein
* 122076780: replication protein
* 122077086: replication protein
* 122082537: replication protein
* 122072131: replication protein [K10739]
* 122086480: replication protein [K10740]
* 122074892: DNA repair endonuclease UVH1 [K10848; EC 3.1.-.-]
* 122071242: DNA excision repair protein ERCC-1 [K10849]
* 122063796: LOW QUALITY PROTEIN: DNA polymerase delta catalytic subunit [K02327; EC 2.7.7.7]
* 122060960: DNA polymerase delta small subunit [K02328]
* 122058582: uncharacterized protein LOC122058582 isoform X1 [K03504]
* 122083814: uncharacterized protein LOC122083814 [K03505]
* 122077750: DNA polymerase epsilon catalytic subunit A-like isoform X1 [K02324; EC 2.7.7.7]
* 122080190: DNA polymerase epsilon subunit [K02325; EC 2.7.7.7]
* 122076002: DNA polymerase epsilon subunit 3-like [K02326; EC 2.7.7.7]
* 122086000: DNA polymerase epsilon subunit 3-like [K02326; EC 2.7.7.7]
* 122085596: proliferating cell nuclear antigen [K04802]
* 122063649: replication factor [K10754]
